Protein homeostasis > ubiquitin-proteasome system > N-degron pathways > Pro/N-degron pathway > GID ubiquitination complex > ubiquitin-conjugating component GID3
Musa acuminata, MapMan bin assignment (PLAZA 5.0)

Identifier: 19.2.1.3.1.3
Parent bin: Protein homeostasis > ubiquitin-proteasome system > N-degron pathways > Pro/N-degron pathway > GID ubiquitination complex

Genes assigned to this bin (6):
Ma02_g11890, Ma04_g20430, Ma04_g33280, Ma04_g36770, Ma05_g13140, Ma10_g31280
